Organism: Durio zibethinus
Source: MapMan bin assignment (PLAZA 5.0)

Genes assigned to this bin (1):
- Duzib235G0533

MapMan bin: Secondary metabolism > phenolics > coumarin biosynthesis > coumarin synthase (COSY)
Identifier: 9.2.3.1
Parent bin: Secondary metabolism > phenolics > coumarin biosynthesis
